L-tryptophan degradation via kynurenine pathway in Crassostrea virginica

Class: Amino-acid degradation. Proteins placed by automatic annotation (unreviewed entries).

Sub-pathway: L-kynurenine from L-tryptophan
Step 1 of 2: tryptophan 2,3-dioxygenase (EC 1.13.11.11). Genes: LOC111122750 (A0A8B8CWV2), LOC111123201 (A0A8B8CZU6)
  L-tryptophan + O2 = N-formyl-L-kynurenine [RHEA:24536]
